Exchange and demand reactions in unclassified Muribaculaceae (metagenomic species pangenome msp_0614)
Subsystem of Gut microbiome atlas model msp_0614, a genome-scale metabolic model of unclassified Muribaculaceae (metagenomic species pangenome msp_0614). It holds 130 reactions.

Boundary reactions, boundary, both ways: Cl-; Cu2+; Mg; Ca2+; H2O; Fe2+; fe3; L-Alanine; L-Arginine; L-Asparagine; L-Aspartate; L-Cysteine; L-Glutamate; L-Glutamine; L-Histidine; L-Isoleucine; L-Leucine; L-Lysine; L-Methionine; L-Phenylalanine; L-Threonine; L-Tryptophan; L-Tyrosine; L-Valine; Glycine; L-Proline; Mn2+; Co2+; Folate; H+; Zn2+; L-Serine.

Boundary reactions, boundary, enters the system: Sulfate; Phosphate; D-Glucose; Adenosine; AMP; Deoxyadenosine; Deoxycytidine; D-Ribose; Heme; HYXN; Inosine; LACT; Maltose; Niacin; Pyridoxal; Riboflavin; Sucrose; Uracil; Uridine; PAN; D-Fructose; D-Mannose; beta D-Galactose; Starch; Melibiose.

Boundary reactions, boundary, closed by default: NH3; Nitrite; O2; Allantoin; Amylotriose; BIOT; Cytidine; Cytosine; D-Alanine; Deoxyguanosine; Deoxyinosine; Deoxyuridine; D-Serine; Glycerol; GSH; Guanine; Homocysteine; L-Inositol; Ornithine; PPi; XAN; 5'-Deoxyadenosine; Calomide; Cbl; Cys-Gly; Glycolaldehyde; Maltohexaose; Methanol; N-Acetyl-D-glucosamine; Putrescine; Sorbitol; Spermidine; Taurine; Thiamin; Oxidized glutathione; Adenine; Nicotinamide; D-Glutamate; N-Acetyl-D-mannosamine; Siroheme; Selenate; Menaquinone 7; 2-Demethylmenaquinone 8; Menaquinone 8; Ubiquinone-8; ABEE; Neu5Ac; Nicotinamide ribonucleotide; 1,2-Diacyl-sn-glycerol dioctadecanoyl; Oxalate; L-Fucose; Amylose; Melitose; H2O2; Sulfite.

Boundary reactions, boundary, leaves the system: Biomass; Butyrate; D-Lactate; Formate; Propionate; CO2; Acetate; Succinate; (S,S)-2,3-Butanediol; BDOH; H2S; Acetaldehyde; Choline; Acetoacetate; Formaldehyde; Fumarate; indol; Isovaleric acid.